Carbon fixation in photosynthetic organisms - Defluviicoccus sp. SSA4
KEGG pathway dex00710
Organism: Defluviicoccus sp. SSA4 (Prokaryotes > Bacteria > Alphaproteobacteria > Defluviicoccus)
Genes are placed on KEGG's reference pathway by orthology. The organism may not use every step.
Class: Metabolism > Energy metabolism

## CAM (Crassulacean acid metabolism), light (module M00169, complete in this genome)
(1) (S)-Malate <=> Pyruvate + CO2. (S)-Malate + NADP+ <=> Pyruvate + CO2 + NADPH + H+ (R00216, EC 1.1.1.40). Catalysed by malate dehydrogenase (oxaloacetate-decarboxylating)(NADP+): HWD60_16055, HWD60_18805.
(2) Pyruvate => Phosphoenolpyruvate. ATP + Pyruvate + Orthophosphate <=> AMP + Phosphoenolpyruvate + Diphosphate (R00206, EC 2.7.9.1). Catalysed by pyruvate, orthophosphate dikinase: HWD60_11510.

## Reductive pentose phosphate cycle (Calvin cycle) (module M00165, partly present)
(1) CO2 + D-Ribulose 1,5-bisphosphate => 3-Phospho-D-glycerate. Reaction R00024. No gene is listed for this step.
(2) 3-Phospho-D-glycerate => 3-Phospho-D-glyceroyl phosphate. ATP + 3-Phospho-D-glycerate <=> ADP + 3-Phospho-D-glyceroyl phosphate (R01512, EC 2.7.2.3). Catalysed by phosphoglycerate kinase: HWD60_07130.
(3) 3-Phospho-D-glyceroyl phosphate => D-Glyceraldehyde 3-phosphate. D-Glyceraldehyde 3-phosphate + Orthophosphate + NAD+ <=> 3-Phospho-D-glyceroyl phosphate + NADH + H+ (R01061, EC 1.2.1.12). Catalysed by glyceraldehyde 3-phosphate dehydrogenase (phosphorylating): gap (HWD60_11755).
(4) D-Glyceraldehyde 3-phosphate <=> Glycerone phosphate (R01015, EC 5.3.1.1). Catalysed by triosephosphate isomerase (TIM): HWD60_09375.
(5) D-Glyceraldehyde 3-phosphate + Glycerone phosphate => D-Fructose 1,6-bisphosphate. D-Fructose 1,6-bisphosphate <=> Glycerone phosphate + D-Glyceraldehyde 3-phosphate (R01068, EC 4.1.2.13). Catalysed by fructose-bisphosphate aldolase, class II: fbaA (HWD60_20085); fructose-bisphosphate aldolase, class I: HWD60_11765.
(6) D-Fructose 1,6-bisphosphate => D-Fructose 6-phosphate. D-Fructose 1,6-bisphosphate + H2O <=> D-Fructose 6-phosphate + Orthophosphate (R00762, EC 3.1.3.11). Catalysed by fructose-1,6-bisphosphatase I: HWD60_15645.
(7) D-Fructose 6-phosphate + D-Glyceraldehyde 3-phosphate <=> D-Erythrose 4-phosphate + D-Xylulose 5-phosphate (R01067, EC 2.2.1.1). Catalysed by transketolase: tkt (HWD60_15495).
(8) D-Erythrose 4-phosphate + Glycerone phosphate => Sedoheptulose 1,7-bisphosphate. Sedoheptulose 1,7-bisphosphate <=> Glycerone phosphate + D-Erythrose 4-phosphate (R01829, EC 4.1.2.13). Catalysed by fructose-bisphosphate aldolase, class II: fbaA; fructose-bisphosphate aldolase, class I: HWD60_11765.
(9) From the product of step 7: D-Erythrose 4-phosphate + D-Fructose 6-phosphate => Sedoheptulose 7-phosphate + D-Glyceraldehyde 3-phosphate. Reaction R08575. No gene is listed for this step.
(10) From the product of step 8: Sedoheptulose 1,7-bisphosphate => Sedoheptulose 7-phosphate. Reaction R01845. No gene is listed for this step.
(11) Sedoheptulose 7-phosphate + D-Glyceraldehyde 3-phosphate <=> D-Ribose 5-phosphate + D-Xylulose 5-phosphate (R01641, EC 2.2.1.1). Catalysed by transketolase: tkt.
(12) D-Ribose 5-phosphate => D-Ribulose 5-phosphate. Reaction R01056. No gene is listed for this step.
(13) From the product of step 11: D-Xylulose 5-phosphate => D-Ribulose 5-phosphate. D-Ribulose 5-phosphate <=> D-Xylulose 5-phosphate (R01529, EC 5.1.3.1). Catalysed by ribulose-phosphate 3-epimerase: HWD60_09630.
(14) D-Ribulose 5-phosphate => D-Ribulose 1,5-bisphosphate. ATP + D-Ribulose 5-phosphate <=> ADP + D-Ribulose 1,5-bisphosphate (R01523, EC 2.7.1.19). Catalysed by phosphoribulokinase: HWD60_15500.

## Further reactions
  Oxaloacetate => (S)-Malate. (S)-Malate + NAD+ <=> Oxaloacetate + NADH + H+ (R00342, EC 1.1.1.37). Catalysed by malate dehydrogenase: mdh (HWD60_13435).

## Modules complete in this genome
  CAM (Crassulacean acid metabolism), light (M00169)
